2-deoxy-D-ribose 1-phosphate degradation in Gimesia aquarii

Class: Carbohydrate degradation. Proteins placed by automatic annotation (unreviewed entries).

Sub-pathway: D-glyceraldehyde 3-phosphate and acetaldehyde from 2-deoxy-alpha-D-ribose 1-phosphate
Step 2 of 2: deoxyribose-phosphate aldolase (EC 4.1.2.4). Genes: deoC2 (V202x_32960, A0A517WXC5)
  2-deoxy-D-ribose 5-phosphate = D-glyceraldehyde 3-phosphate + acetaldehyde [RHEA:12821]
